# Streptomycin biosynthesis - Pajaroellobacter abortibovis
KEGG pathway pabo00521
Organism: Pajaroellobacter abortibovis (Prokaryotes > Bacteria > Myxococcota > Pajaroellobacter)
Derived from the reference map by orthology, which does not show that the pathway is active here.
Class: Metabolism > Biosynthesis of other secondary metabolites

[Reactions]
* D-Glucose 1-phosphate <=> D-Glucose 6-phosphate (R08639, EC 5.4.2.2). Catalysed by phosphomannomutase / phosphoglucomutase: BCY86_00480.
* 1D-myo-Inositol 3-phosphate => myo-Inositol. 1D-myo-Inositol 3-phosphate + H2O <=> myo-Inositol + Orthophosphate (R01187, EC 3.1.3.25). Catalysed by myo-inositol-1(or 4)-monophosphatase: BCY86_07880.
* D-Glucose => D-Glucose 6-phosphate. ATP + D-Glucose <=> ADP + D-Glucose 6-phosphate (R00299, EC 2.7.1.2). Catalysed by glucokinase: BCY86_04815.
